A KEGG organism pathway
Organism: Dermochelys coriacea (leatherback sea turtle) (Eukaryotes > Animals > Reptiles > Testudines)
Derived from the reference map by orthology, which does not show that the pathway is active here.

## Interactions and regulation (reference wiring, genes placed by orthology)
* Leukotriene B4/8(S)-HETE activates PPARA by phosphorylation.
* 9-cis-Retinoic acid activates RXRA/RXRB/RXRG by phosphorylation.
* The complex of PPARA + RXRA/RXRB/RXRG induces expression of HMGCS1/HMGCS2, APOA1, APOA2, APOC3, APOA5, PLTP, ME3/ME1, SCD5/SCD, 119857372 [FADS2], 119851087 [CYP7A1], 119850697 [CYP8B1]/119851812 [CYP8B1], NR1H3, DBI/119844516 [DBI], FABP1, SLC27A4/SLC27A1, LPL, ACSL1 group (ACSL1, ACSL5, ACSL6, ACSL3, ACSL4, ACSBG2, ACSBG1), EHHADH, ACAA1, SCP2, ACOX1/ACOX3/ACOX2, CPT1C/CPT1A/CPT1B, CPT2/119855425 [CPT2], ACADM and ANGPTL4.
* The complex of PPARD + RXRA/RXRB/RXRG induces expression of FABP3, CPT1C/CPT1A/CPT1B, ACADL, LPL, ACOX1/ACOX3/ACOX2, ANGPTL4, ILK, PDPK1 and UBB/UBC.
* 9(S)-HODE/13(S)-HODE activates PPARG by phosphorylation.
* The complex of PPARG + RXRA/RXRB/RXRG induces expression of SCD5/SCD, NR1H3, 119863469 [CYP27A1], SLC27A4/SLC27A1, CD36, LPL, 119853602 [OLR1]/119854583 [OLR1], ACSL1 group, CPT1C/CPT1A/CPT1B, ANGPTL4, PLIN1/PLIN2, ADIPOQ, SORBS1, 119849729 [MMP1], PCK1, 119855964 [AQP7] and GK.

## Genes
* ME3 (119848117): NADP-dependent malic enzyme, mitochondrial isoform X1 [K00029; EC 1.1.1.40]
* ME1 (119853768): NADP-dependent malic enzyme [K00029; EC 1.1.1.40]
* ACOX1 (119842730): LOW QUALITY PROTEIN: peroxisomal acyl-coenzyme A oxidase 1 [K00232; EC 1.3.3.6]
* ACOX3 (119854519): peroxisomal acyl-coenzyme A oxidase 3 isoform X1 [K00232; EC 1.3.3.6]
* ACADM (119860198): medium-chain specific acyl-CoA dehydrogenase, mitochondrial isoform X1 [K00249; EC 1.3.8.7]
* ACADL (119863825): long-chain specific acyl-CoA dehydrogenase, mitochondrial isoform X1 [K00255; EC 1.3.8.8]
* 119863469: sterol 26-hydroxylase, mitochondrial isoform X1 [K00488; EC 1.14.15.15]
* 119851087: cytochrome P450 7A1 isoform X1 [K00489; EC 1.14.14.23]
* SCD5 (119854658): stearoyl-CoA desaturase 5 [K00507; EC 1.14.19.1]
* SCD (119858405): stearoyl-CoA desaturase [K00507; EC 1.14.19.1]
* GK (119846548): glycerol kinase isoform X1 [K00864; EC 2.7.1.30]
* LPL (119856130): lipoprotein lipase isoform X1 [K01059; EC 3.1.1.34]
* 119849729: interstitial collagenase-like [K01388; EC 3.4.24.7]
* PCK1 (119841991): phosphoenolpyruvate carboxykinase, cytosolic [GTP] [K01596; EC 4.1.1.32]
* HMGCS1 (119855823): hydroxymethylglutaryl-CoA synthase, cytoplasmic isoform X2 [K01641; EC 2.3.3.10]
* HMGCS2 (119860661): hydroxymethylglutaryl-CoA synthase, mitochondrial [K01641; EC 2.3.3.10]
* ACSL1 (119854708): long-chain-fatty-acid--CoA ligase 1 isoform X1 [K01897; EC 6.2.1.3]
* ACSL5 (119859317): long-chain-fatty-acid--CoA ligase 5 [K01897; EC 6.2.1.3]
* ACSL6 (119860384): long-chain-fatty-acid--CoA ligase 6 isoform X2 [K01897; EC 6.2.1.3]
* ACSL3 (119861265): long-chain-fatty-acid--CoA ligase 3 isoform X1 [K01897; EC 6.2.1.3]
* ACSL4 (119861864): long-chain-fatty-acid--CoA ligase 4 isoform X1 [K01897; EC 6.2.1.3]
* PPARD (119846454): peroxisome proliferator-activated receptor delta [K04504]
* SORBS1 (119858570): sorbin and SH3 domain containing protein 1 [K06086]
* CD36 (119858632): CD36 antigen [K06259]
* ILK (119841389): LOW QUALITY PROTEIN: integrin-linked protein kinase [K06272; EC 2.7.11.1]
* PDPK1 (119863008): 3-phosphoinositide-dependent protein kinase 1 isoform X3 [K06276; EC 2.7.11.1]
* PPARA (119844899): LOW QUALITY PROTEIN: peroxisome proliferator-activated receptor alpha [K07294]
* ADIPOQ (119861422): adiponectin [K07296]
* 119850697: 7-alpha-hydroxycholest-4-en-3-one 12-alpha-hydroxylase-like [K07431; EC 1.14.14.139]
* 119851812: 5-beta-cholestane-3-alpha,7-alpha-diol 12-alpha-hydroxylase [K07431; EC 1.14.14.139]
* ACAA1 (119850363): 3-ketoacyl-CoA thiolase, peroxisomal isoform X1 [K07513; EC 2.3.1.16]
* EHHADH (119861746): peroxisomal bifunctional enzyme [K07514; EC 4.2.1.17, 1.1.1.35, 5.3.3.8]
* RXRA (119844314): retinoic acid receptor RXR-alpha isoform X1 [K08524]
* RXRB (119842570): retinoic acid receptor RXR-beta isoform X1 [K08525]
* RXRG (119860121): retinoic acid receptor RXR-gamma isoform X1 [K08526]
* PPARG (119858679): peroxisome proliferator-activated receptor gamma [K08530]
* NR1H3 (119857836): oxysterols receptor LXR-alpha isoform X1 [K08536]
* SLC27A4 (119844382): solute carrier family 27 (fatty acid transporter), member 1/4 [K08745; EC 6.2.1.-]
* SLC27A1 (119846123): solute carrier family 27 (fatty acid transporter), member 1/4 [K08745; EC 6.2.1.-]
* SLC27A5 (119846895): bile acyl-CoA synthetase isoform X1 [K08746; EC 6.2.1.-, 6.2.1.3]
* SLC27A2 (119862520): LOW QUALITY PROTEIN: very long-chain acyl-CoA synthetase [K08746; EC 6.2.1.-, 6.2.1.3]
* SLC27A6 (119856332): solute carrier family 27 (fatty acid transporter), member 6 [K08749]
* FABP1 (119854940): fatty acid-binding protein 1, liver [K08750]
* FABP2 (119854343): fatty acid-binding protein 2, intestinal [K08751]
* FABP3 (119845505): fatty acid-binding protein 3, muscle and heart [K08752]
* 119851274: fatty acid-binding protein 5, epidermal [K08754]
* FABP6 (119860585): fatty acid-binding protein 6, ileal (gastrotropin) [K08755]
* FABP7 (119853152): fatty acid-binding protein 7, brain [K08756]
* APOA1 (119846606): apolipoprotein A-I [K08757]
* APOA2 (119848007): apolipoprotein A-II [K08758]
* APOC3 (119846768): apolipoprotein C-III [K08759]
* PLTP (119841745): phospholipid transfer protein [K08761]
* 119844516: diazepam-binding inhibitor (GABA receptor modulator, acyl-CoA-binding protein) [K08762]
* DBI (119863398): diazepam-binding inhibitor (GABA receptor modulator, acyl-CoA-binding protein) [K08762]
* 119853602: C-type lectin domain family 1 member A-like isoform X1 [K08763]
* 119854583: oxidized low-density lipoprotein receptor 1-like [K08763]
* SCP2 (119860005): sterol carrier protein 2 isoform X1 [K08764; EC 2.3.1.176]
* CPT1C (119847335): carnitine O-palmitoyltransferase 1, brain isoform isoform X2 [K08765; EC 2.3.1.21]
* CPT1A (119856865): carnitine O-palmitoyltransferase 1, liver isoform isoform X1 [K08765; EC 2.3.1.21]
* 119855425: carnitine O-palmitoyltransferase 2, mitochondrial-like isoform X1 [K08766; EC 2.3.1.21]
* CPT2 (119859622): carnitine O-palmitoyltransferase 2, mitochondrial isoform X1 [K08766; EC 2.3.1.21]
* ANGPTL4 (119848480): angiopoietin-like 4 [K08767]
* PLIN1 (119862396): perilipin-1 [K08768]
* UBB (119843948): polyubiquitin-B [K08770]
* UBC (119844866): polyubiquitin-C isoform X1 [K08770]
* 119855964: aquaporin-7 [K08771]
* APOA5 (119846761): apolipoprotein A-V [K09025]
* ACOX2 (119858606): peroxisomal acyl-coenzyme A oxidase 2 [K10214; EC 1.17.99.3]
* 119857372: acyl-CoA 6-desaturase-like [K10226; EC 1.14.19.3]
* ACSBG2 (119848261): long-chain-fatty-acid--CoA ligase ACSBG2 isoform X3 [K15013; EC 6.2.1.3]
* ACSBG1 (119862927): long-chain-fatty-acid--CoA ligase ACSBG1 isoform X1 [K15013; EC 6.2.1.3]
* PLIN2 (119855876): perilipin-2 [K17284]
* CPT1B (119849714): carnitine O-palmitoyltransferase 1, muscle isoform [K19523; EC 2.3.1.21]

The pathway described above: PPAR signaling pathway - Dermochelys coriacea (leatherback sea turtle)
KEGG pathway dcc03320
Class: Organismal Systems > Endocrine system
